MapMan bin: Protein biosynthesis > aminoacyl-tRNA synthetase activities > tyrosine-tRNA ligase
Species: Vanilla planifolia
Database: MapMan bin assignment (PLAZA 5.0)
Identifier: 17.2.21
Parent bin: Protein biosynthesis > aminoacyl-tRNA synthetase activities

Genes assigned to this bin (1):
- HPP92_022522
